Fatty acid biosynthesis - Arthrobacter polaris
KEGG pathway apoa00061
Organism: Arthrobacter polaris (Prokaryotes > Bacteria > Actinomycetota > Arthrobacter)
Derived from the reference map by orthology, which does not show that the pathway is active here.
Only part of this genome's gene assignments is listed here.
Class: Metabolism > Lipid metabolism

[Fatty acid biosynthesis, initiation (module M00082, partly present)]
(1) Acetyl-CoA <=> Malonyl-CoA. ATP + Acetyl-CoA + HCO3- <=> ADP + Orthophosphate + Malonyl-CoA (R00742, EC 6.4.1.2). Catalysed by acetyl-CoA/propionyl-CoA/long-chain acyl-CoA carboxylase, biotin carboxylase, biotin carboxyl carrier protein: J0916_02715.
(2) Malonyl-CoA => Malonyl-[acyl-carrier protein]. Malonyl-CoA + Acyl-carrier protein <=> CoA + Malonyl-[acyl-carrier protein] (R01626, EC 2.3.1.39). Catalysed by [acyl-carrier-protein] S-malonyltransferase: J0916_08540.
(3) From the substrate of step 1: Acetyl-CoA => Acetyl-[acyl-carrier protein]. Reaction R01624.
(4) Acetyl-[acyl-carrier protein] + Malonyl-[acyl-carrier protein] => Acetoacetyl-[acp]. Acetyl-[acyl-carrier protein] + Malonyl-[acyl-carrier protein] <=> Acetoacetyl-[acp] + CO2 + Acyl-carrier protein (R04355, EC 2.3.1.179). Catalysed by 3-oxoacyl-[acyl-carrier-protein] synthase II: fabF (J0916_08555).
Alternative to steps 3-4: Acetyl-CoA + Malonyl-[acyl-carrier protein] => Acetoacetyl-[acp]. Acetyl-CoA + Malonyl-[acyl-carrier protein] <=> Acetoacetyl-[acp] + CoA + CO2 (R10707, EC 2.3.1.180). Catalysed by 3-oxoacyl-[acyl-carrier-protein] synthase III: J0916_08545.

[Further reactions]
Acetoacetyl-[acp] <=> (3R)-3-Hydroxybutanoyl-[acyl-carrier protein]. (3R)-3-Hydroxybutanoyl-[acyl-carrier protein] + NADP+ <=> Acetoacetyl-[acp] + NADPH + H+ (R04533, EC 1.1.1.100). Catalysed by 3-oxoacyl-[acyl-carrier protein] reductase: J0916_00855, J0916_06705, fabG (J0916_06805), J0916_12560.
Butyryl-[acp] + Malonyl-[acyl-carrier protein] => 3-Oxohexanoyl-[acp]. Butyryl-[acp] + Malonyl-[acyl-carrier protein] <=> 3-Oxohexanoyl-[acp] + CO2 + Acyl-carrier protein (R04952, EC 2.3.1.179). Catalysed by 3-oxoacyl-[acyl-carrier-protein] synthase II: fabF.
3-Oxohexanoyl-[acp] <=> (3R)-3-Hydroxyhexanoyl-[acyl-carrier protein]. (3R)-3-Hydroxyhexanoyl-[acyl-carrier protein] + NADP+ <=> 3-Oxohexanoyl-[acp] + NADPH + H+ (R04953, EC 1.1.1.100). Catalysed by 3-oxoacyl-[acyl-carrier protein] reductase: J0916_00855, J0916_06705, fabG, J0916_12560.
Hexanoyl-[acp] + Malonyl-[acyl-carrier protein] => 3-Oxooctanoyl-[acp]. Hexanoyl-[acp] + Malonyl-[acyl-carrier protein] <=> 3-Oxooctanoyl-[acp] + CO2 + Acyl-carrier protein (R04957, EC 2.3.1.179). Catalysed by 3-oxoacyl-[acyl-carrier-protein] synthase II: fabF.
3-Oxooctanoyl-[acp] <=> (3R)-3-Hydroxyoctanoyl-[acyl-carrier protein]. (3R)-3-Hydroxyoctanoyl-[acyl-carrier protein] + NADP+ <=> 3-Oxooctanoyl-[acp] + NADPH + H+ (R04536, EC 1.1.1.100). Catalysed by 3-oxoacyl-[acyl-carrier protein] reductase: J0916_00855, J0916_06705, fabG, J0916_12560.
Octanoyl-[acp] + Malonyl-[acyl-carrier protein] => 3-Oxodecanoyl-[acp]. Octanoyl-[acp] + Malonyl-[acyl-carrier protein] <=> 3-Oxodecanoyl-[acp] + CO2 + Acyl-carrier protein (R04960, EC 2.3.1.179). Catalysed by 3-oxoacyl-[acyl-carrier-protein] synthase II: fabF.
3-Oxodecanoyl-[acp] <=> (3R)-3-Hydroxydecanoyl-[acyl-carrier protein]. (3R)-3-Hydroxydecanoyl-[acyl-carrier protein] + NADP+ <=> 3-Oxodecanoyl-[acp] + NADPH (R04534, EC 1.1.1.100). Catalysed by 3-oxoacyl-[acyl-carrier protein] reductase: J0916_00855, J0916_06705, fabG, J0916_12560.
Decanoyl-[acp] + Malonyl-[acyl-carrier protein] => 3-Oxododecanoyl-[acp]. Decanoyl-[acp] + Malonyl-[acyl-carrier protein] <=> 3-Oxododecanoyl-[acp] + CO2 + Acyl-carrier protein (R04963, EC 2.3.1.179). Catalysed by 3-oxoacyl-[acyl-carrier-protein] synthase II: fabF.
3-Oxododecanoyl-[acp] <=> (3R)-3-Hydroxydodecanoyl-[acyl-carrier protein]. (3R)-3-Hydroxydodecanoyl-[acyl-carrier protein] + NADP+ <=> 3-Oxododecanoyl-[acp] + NADPH + H+ (R04964, EC 1.1.1.100). Catalysed by 3-oxoacyl-[acyl-carrier protein] reductase: J0916_00855, J0916_06705, fabG, J0916_12560.
Dodecanoyl-[acyl-carrier protein] + Malonyl-[acyl-carrier protein] => 3-Oxotetradecanoyl-[acp]. Dodecanoyl-[acyl-carrier protein] + Malonyl-[acyl-carrier protein] <=> 3-Oxotetradecanoyl-[acp] + CO2 + Acyl-carrier protein (R04726, EC 2.3.1.179). Catalysed by 3-oxoacyl-[acyl-carrier-protein] synthase II: fabF.
3-Oxotetradecanoyl-[acp] <=> (3R)-3-Hydroxytetradecanoyl-[acyl-carrier protein]. (3R)-3-Hydroxytetradecanoyl-[acyl-carrier protein] + NADP+ <=> 3-Oxotetradecanoyl-[acp] + NADPH + H+ (R04566, EC 1.1.1.100). Catalysed by 3-oxoacyl-[acyl-carrier protein] reductase: J0916_00855, J0916_06705, fabG, J0916_12560.
Tetradecanoyl-[acp] + Malonyl-[acyl-carrier protein] => 3-Oxohexadecanoyl-[acp]. Tetradecanoyl-[acp] + Malonyl-[acyl-carrier protein] <=> 3-Oxohexadecanoyl-[acp] + CO2 + Acyl-carrier protein (R04968, EC 2.3.1.179). Catalysed by 3-oxoacyl-[acyl-carrier-protein] synthase II: fabF.
3-Oxohexadecanoyl-[acp] <=> (3R)-3-Hydroxypalmitoyl-[acyl-carrier protein]. (3R)-3-Hydroxypalmitoyl-[acyl-carrier protein] + NADP+ <=> 3-Oxohexadecanoyl-[acp] + NADPH + H+ (R04543, EC 1.1.1.100). Catalysed by 3-oxoacyl-[acyl-carrier protein] reductase: J0916_00855, J0916_06705, fabG, J0916_12560.
Hexadecanoic acid => Palmitoyl-CoA. ATP + Hexadecanoic acid + CoA <=> AMP + Palmitoyl-CoA + Diphosphate (R01280, EC 6.2.1.3). Catalysed by long-chain-fatty-acid---CoA ligase: J0916_03950, J0916_04470.
Acyl-[acyl-carrier protein] + Malonyl-[acyl-carrier protein] => 3-Oxoacyl-[acyl-carrier protein]. Acyl-[acyl-carrier protein] + Malonyl-[acyl-carrier protein] <=> 3-Oxoacyl-[acyl-carrier protein] + CO2 + Acyl-carrier protein (R02768, EC 2.3.1.179). Catalysed by 3-oxoacyl-[acyl-carrier-protein] synthase II: fabF.
3-Oxoacyl-[acyl-carrier protein] <=> (3R)-3-Hydroxyacyl-[acyl-carrier protein]. (3R)-3-Hydroxyacyl-[acyl-carrier protein] + NADP+ <=> 3-Oxoacyl-[acyl-carrier protein] + NADPH + H+ (R02767, EC 1.1.1.100). Catalysed by 3-oxoacyl-[acyl-carrier protein] reductase: J0916_00855, J0916_06705, fabG, J0916_12560.
Hexadecanoyl-[acp] + Malonyl-[acyl-carrier protein] => 3-Oxostearoyl-[acp]. Hexadecanoyl-[acp] + Malonyl-[acyl-carrier protein] <=> 3-Oxostearoyl-[acp] + Acyl-carrier protein + CO2 (R07762, EC 2.3.1.179). Catalysed by 3-oxoacyl-[acyl-carrier-protein] synthase II: fabF.
3-Oxostearoyl-[acp] <=> (3R)-3-Hydroxyoctadecanoyl-[acyl-carrier protein]. 3-Oxostearoyl-[acp] + NADPH + H+ <=> (3R)-3-Hydroxyoctadecanoyl-[acyl-carrier protein] + NADP+ (R07763, EC 1.1.1.100). Catalysed by 3-oxoacyl-[acyl-carrier protein] reductase: J0916_00855, J0916_06705, fabG, J0916_12560.
Long-chain fatty acid => Long-chain acyl-CoA. ATP + Long-chain fatty acid + CoA <=> AMP + Diphosphate + Long-chain acyl-CoA (R00390, EC 6.2.1.3). Catalysed by long-chain-fatty-acid---CoA ligase: J0916_03950, J0916_04470.

[Modules complete in this genome]
beta-Oxidation, acyl-CoA synthesis (M00086)
